Pathway: Protein export - Archaeoglobus profundus
KEGG pathway apo03060
Organism: Archaeoglobus profundus (Prokaryotes > Archaea > Methanobacteriota > Archaeoglobus)
The steps and any description are KEGG's general ones. This genome's genes are matched to them by orthology.
Class: Genetic Information Processing > Folding, sorting and degradation

Genes:
- Arcpr_1338: preprotein translocase, SecY subunit [K03076]
- Arcpr_1035: GTP-binding signal recognition particle SRP54 G-domain protein [K03106; EC 3.6.5.4]
- Arcpr_R0032: signal recognition particle RNA predicted by Rfam(RF 00017), score 94.18 [K01983]
- ffs (Arcpr_R0033): SRP RNA; RNA component of signal recognition particle [K01983]
- Arcpr_0232: signal recognition particle-docking protein FtsY [K03110]
- Arcpr_0879: protein translocase SEC61 complex, gamma subunit [K07342]
- Arcpr_1298: Ribonucleoprotein complex SRP, Srp19 component [K03105]
- Arcpr_0325: arsenite-activated ATPase ArsA [K01551; EC 7.3.2.7, 7.3.-.-]
- Arcpr_1099: twin-arginine translocation protein, TatA/E family subunit [K03116]
- Arcpr_1098: sec-independent translocation protein mttA/Hcf106 [K03117]
- Arcpr_0149: Sec-independent protein translocase, TatC subunit [K03118]
- Arcpr_1021: Sec-independent periplasmic protein translocase [K03118]
- Arcpr_0408: hypothetical protein [K13280; EC 3.4.21.89]
- Arcpr_0787: peptidase S26B, signal peptidase [K13280; EC 3.4.21.89]
